Pathway: Valine, leucine and isoleucine degradation - Thermoanaerobacter kivui
KEGG pathway tki00280
Organism: Thermoanaerobacter kivui (Prokaryotes > Bacteria > Clostridia > Thermoanaerobacter)
The steps and any description are KEGG's general ones. This genome's genes are matched to them by orthology.
Class: Metabolism > Amino acid metabolism

## Reactions
- L-Leucine <=> 4-Methyl-2-oxopentanoate. L-Leucine + 2-Oxoglutarate <=> 4-Methyl-2-oxopentanoate + L-Glutamate (R01090, EC 2.6.1.42). Catalysed by branched-chain amino acid aminotransferase: ilvE (TKV_c09630).
- Enzyme N6-(dihydrolipoyl)lysine => Enzyme N6-(lipoyl)lysine. Enzyme N6-(dihydrolipoyl)lysine + NAD+ <=> Enzyme N6-(lipoyl)lysine + NADH + H+ (R07618, EC 1.8.1.4). Catalysed by dihydrolipoyl dehydrogenase: lpdA1 (TKV_c00900), lpdA2 (TKV_c19870), pdhD (TKV_c15680).
- Propanoyl-CoA => (S)-Methylmalonyl-CoA. ATP + Propanoyl-CoA + HCO3- <=> ADP + Orthophosphate + (S)-Methylmalonyl-CoA (R01859, EC 6.4.1.3). Catalysed by propionyl-CoA carboxylase alpha subunit: pycA (TKV_c00120).
- (R)-Methylmalonyl-CoA <=> Succinyl-CoA (R00833, EC 5.4.99.2). Catalysed by methylmalonyl-CoA mutase, C-terminal domain: TKV_c21280.
- L-Leucine <=> 4-Methyl-2-oxopentanoate. L-Leucine + H2O + NAD+ <=> 4-Methyl-2-oxopentanoate + Ammonia + NADH + H+ (R01088, EC 1.4.1.9). Catalysed by leucine dehydrogenase: ldh2 (TKV_c19320).
- L-Valine <=> 3-Methyl-2-oxobutanoic acid. L-Valine + 2-Oxoglutarate <=> 3-Methyl-2-oxobutanoic acid + L-Glutamate (R01214, EC 2.6.1.42). Catalysed by branched-chain amino acid aminotransferase: ilvE.
- L-Valine <=> 3-Methyl-2-oxobutanoic acid. L-Valine + H2O + NAD+ <=> 3-Methyl-2-oxobutanoic acid + Ammonia + NADH + H+ (R01434, EC 1.4.1.9). Catalysed by leucine dehydrogenase: ldh2.
- L-Isoleucine <=> (S)-3-Methyl-2-oxopentanoic acid. L-Isoleucine + 2-Oxoglutarate <=> (S)-3-Methyl-2-oxopentanoic acid + L-Glutamate (R02199, EC 2.6.1.42). Catalysed by branched-chain amino acid aminotransferase: ilvE.
